Organism: Fragaria vesca
Source: MapMan bin assignment (PLAZA 5.0)

Genes assigned to this bin (1):
- FvH4_6g50590

MapMan bin: Photosynthesis > photophosphorylation > photosystem II > repair and reassembly cycle > assembly factor (CYP38)
Identifier: 1.1.1.4.8
Parent bin: Photosynthesis > photophosphorylation > photosystem II > repair and reassembly cycle
